Pathway: Quorum sensing - Gordonibacter pamelaeae
KEGG pathway gpa02024
Organism: Gordonibacter pamelaeae (Prokaryotes > Bacteria > Actinomycetota > Gordonibacter)
Projected from a reference pathway through KEGG orthologs, so not all of it need apply to this organism.
Class: Cellular Processes > Cellular community - prokaryotes

[Interactions and regulation (reference wiring, genes placed by orthology)]
- Key: -> activation, -| inhibition, => induced expression, =| repressed expression, --- binding, -+- dissociation, ..> indirect effect, -/- lost interaction, ... state change.
- Oxygen -> GPA_14280 [ciaH]
- GPA_14280 [ciaH] -> GPA_14270 [ciaR] (phosphorylation)
- GPA_27680 [nisK] -> GPA_18410 [nisR]/GPA_27670 [nisR] (phosphorylation)
- GPA_18410 [nisR]/GPA_27670 [nisR] => GPA_27680 [nisK]; GPA_18410 [nisR]/GPA_27670 [nisR]; GPA_18440 [nisF]

[Genes]
- GPA_09080: Response regulators consisting of a CheY-like receiver domain and a winged-helix DNA-binding domain [K07667]
- GPA_26020: glutamate decarboxylase [K01580; EC 4.1.1.15]
- GPA_08140: Amino acid transporters [K20265]
- GPA_14280: His Kinase A (phosphoacceptor) domain./Histidine kinase-, DNA gyrase B-, and HSP90-like ATPase. [K14982; EC 2.7.13.3]
- GPA_14270: Response regulators consisting of a CheY-like receiver domain and a winged-helix DNA-binding domain [K14983]
- GPA_24920: ABC-type dipeptide transport system, periplasmic component [K02035]
- GPA_29370: ABC-type dipeptide transport system, periplasmic component [K02035]
- GPA_21660: ABC-type dipeptide/oligopeptide/nickel transport systems, permease components [K02033]
- GPA_24910: ABC-type dipeptide/oligopeptide/nickel transport systems, permease components [K02033]
- GPA_29380: ABC-type dipeptide/oligopeptide/nickel transport systems, permease components [K02033]
- GPA_21670: ABC-type dipeptide/oligopeptide/nickel transport system, ATPase component [K02031]
- GPA_24900: ABC-type dipeptide/oligopeptide/nickel transport systems, permease components [K02034]
- GPA_24890: ABC-type dipeptide/oligopeptide/nickel transport system, ATPase component [K02031]
- GPA_29400: oligopeptide/dipeptide ABC transporter, ATP-binding protein, C-terminal domain [K02031]
- GPA_21680: ATPase components of various ABC-type transport systems, contain duplicated ATPase [K02032]
- GPA_29410: ABC-type oligopeptide transport system, ATPase component [K02032]
- GPA_12800: membrane protein insertase, YidC/Oxa1 family, C-terminal domain [K03217]
- GPA_24600: protein-export membrane protein SecF/protein-export membrane protein SecD [K12257]
- GPA_21450: preprotein translocase, SecE subunit, bacterial [K03073]
- GPA_06000: signal recognition particle subunit FFH/SRP54 (srp54) [K03106; EC 3.6.5.4]
- GPA_27680: Signal transduction histidine kinase [K20487; EC 2.7.13.3]
- GPA_18410: Response regulators consisting of a CheY-like receiver domain and a winged-helix DNA-binding domain [K20488]
- GPA_27670: Response regulators consisting of a CheY-like receiver domain and a winged-helix DNA-binding domain [K20488]
- GPA_18440: ABC-type multidrug transport system, ATPase component [K20490]
